Organism: Oryza sativa Kitaake
Source: MapMan bin assignment (PLAZA 5.0)

Genes assigned to this bin (15):
OsKitaake11g015100, OsKitaake05g275900, OsKitaake08g165100, OsKitaake08g165300, OsKitaake01g254700, OsKitaake12g069326, OsKitaake12g018100, OsKitaake11g088000, OsKitaake04g134900, OsKitaake09g098600, OsKitaake09g131100, OsKitaake02g303400, OsKitaake09g098400, OsKitaake08g187800, OsKitaake03g316600

MapMan bin: RNA biosynthesis > transcriptional regulation > Homeobox  transcription factor superfamily > transcription factor (zf-HD)
Identifier: 15.5.3.12
Parent bin: RNA biosynthesis > transcriptional regulation > Homeobox  transcription factor superfamily
